Vitamin B12 metabolism in Clostridium citroniae WAL 17108
Subsystem of AGORA2 Clostridium citroniae WAL 17108, a genome-scale metabolic model of Clostridium citroniae WAL 17108, version 2.01. It holds 30 reactions and 32 genes.

reaction | equation | compartment | EC | gene rule | PMID
CBIAT: Cobinamide adenyltransferase | ATP + Cobinamide + H+ ⇌ Adenosyl cobinamide + triphosphate(5-) | cytosol | 2.5.1.17 | g.27477.CDS.5517 or g.27477.CDS.3707 | -
ADOCBIK: Adenosyl cobinamide kinase | Adenosyl cobinamide + ATP → Adenosyl cobinamide phosphate + ADP + H+ | cytosol | 2.7.1.156 | (g.27477.CDS.3170 or g.27477.CDS.2079) or (g.27477.CDS.1965 or g.27477.CDS.4067) | -
ACBIPGT: Adenosyl cobinamide phosphate guanyltransferase | Adenosyl cobinamide phosphate + GTP + H+ → Adenosine-GDP-cobinamide + Diphosphate | cytosol | 2.7.1.156 | 742733.3.2913_35.peg or 742733.3.3487_35.peg | -
ADOCBLS: Adenosylcobalamin 5-phosphate synthase | Adenosine-GDP-cobinamide + N1-(alpha-D-ribosyl)-5,6-dimethylbenzimidazole → Adenosylcobalamin + GMP + H+ | cytosol | 3.1.3.73 | 742733.3.3488_38.peg | -
ADOCBIK2: Adenosyl cobinamide kinase (GTP) | Adenosyl cobinamide + GTP → Adenosyl cobinamide phosphate + GDP + H+ | cytosol | 2.7.1.156 | (g.27477.CDS.2079 or g.27477.CDS.3170) or (g.27477.CDS.1965 or g.27477.CDS.4067) | -
CPC3MT: precorrin-3B C17-methyltransferase | S-Adenosyl-L-methionine + cobalt-precorrin 3 → S-Adenosyl-L-homocysteine + cobalt-precorrin 4 | cytosol | 2.1.1.131 | 742733.3.3480_7.peg | -
P1CM: S adenosyl L methionine precorrin 1 C methyltransferase | S-Adenosyl-L-methionine + Precorrin 1 ⇌ S-Adenosyl-L-homocysteine + dihydrosirohydrochlorin | cytosol | - | g.27477.CDS.3259 or g.27477.CDS.3251 | -
UPP3MT3: S adenosyl L methionine uroporphyrinogen III C methyltransferase | S-Adenosyl-L-methionine + Uroporphyrinogen III ⇌ S-Adenosyl-L-homocysteine + H+ + Precorrin 1 | cytosol | - | g.27477.CDS.3259 or g.27477.CDS.3251 | -
PC20M: precorrin-2 C20-methyltransferase | S-Adenosyl-L-methionine + dihydrosirohydrochlorin → S-Adenosyl-L-homocysteine + H+ + Precorrin 3 A | cytosol | 2.1.1.130 | 742733.3.1837.peg | -
SHCHCC: sirohydrochlorin cobaltochelatase | Co2+ + dihydrosirohydrochlorin → cobalt-precorrin 2 + 3 H+ | cytosol | 4.99.1.3 | 742733.3.peg.3855 or 742733.3.peg.654 | -
SHCHD2: sirohydrochlorin dehydrogenase (NAD) | dihydrosirohydrochlorin + NAD+ → H+ + NADH + sirohydrochlorin | cytosol | 1.3.1.76, 2.1.1.107 | 742733.3.3853_2.peg or 742733.3.3855_1_2.peg or 742733.3.3855_1_2.peg | -
SHCHCC2: sirohydrochlorin cobaltochelatase, irreversible | Co2+ + sirohydrochlorin → cobalt-precorrin 2 + H+ | cytosol | 4.99.1.3 | 742733.3.654_3.peg | -
SHCHF: sirohydrochlorin ferrochelatase | Fe2+ + sirohydrochlorin → 3 H+ + Siroheme | cytosol | 2.1.1.107, 1.3.1.76, 4.99.1.4 | g.27477.CDS.3259 | -
CPC5MT2: Precorrin-5 C1-methyltransferase, step 2 | S-Adenosyl-L-methionine + Cobalt-precorrin-5b → S-Adenosyl-L-homocysteine + cobalt-precorrin 6 | cytosol | - | 742733.3.3481_14.peg | -
CPC6R: precorrin-6A reductase | cobalt-precorrin 6 + H+ + NADPH → cobalt-dihydro-precorrin 6 + NADP+ | cytosol | 1.3.1.54 | 742733.3.3483_16.peg | -
CPC6MT: precorrin-6Y C5,15-methyltransferase (decarboxylating) | 2 S-Adenosyl-L-methionine + cobalt-dihydro-precorrin 6 → 2 S-Adenosyl-L-homocysteine + CO2 + cobalt-precorrin 8 + H+ | cytosol | 2.1.1.132 | 742733.3.3484_22_18.peg | -
CPC8MM: precorrin-8X methylmutase | cobalt-precorrin 8 ⇌ Cobyrinate | cytosol | 5.4.1.2 | 742733.3.3493_25.peg | -
CYRDAS: Cob(II)yrinate a,c-diamide synthase (glutamine-hydrolysing) | 2 ATP + Cobyrinate + 2 L-glutamine + H2O → 2 ADP + Cob(II)yrinate a,c diamide + 2 L-glutamate + H+ + Diphosphate | cytosol | 6.3.1.- | 742733.3.3485_28.peg | -
CYRDAR: cob(II)yrinic acid a,c-diamide reductase | 2 Cob(II)yrinate a,c diamide + NADH → 2 Cob(I)yrinate a,c diamide + H+ + NAD+ | cytosol | 1.16.8.1 | 742733.3.peg.3544 or 742733.3.peg.5537 | -
CYRDAAT: cob(I)yrinic acid a,c-diamide adenosyltransferase | ATP + Cob(I)yrinate a,c diamide + H+ → Adenosyl cobyrinate diamide + triphosphate(5-) | cytosol | 2.5.1.17 | 742733.3.3544_29.peg or 742733.3.5537_29.peg | -
ADCYRS: adenosylcobyric acid synthase (glutamine-hydrolysing) | Adenosyl cobyrinate diamide + 4 ATP + 4 L-glutamine + 4 H2O → adenosyl-cobyric acid + 4 ADP + 4 L-glutamate + 4 H+ + 4 phosphate | cytosol | 6.3.5.10 | 742733.3.3492.peg | -
ADCPS2: adenosylcobinamide-phosphate synthase | adenosyl-cobyric acid + D-1-Aminopropan-2-ol O-phosphate + ATP → Adenosyl cobinamide phosphate + ADP + H+ + phosphate | cytosol | 6.3.1.10 | 742733.3.3490_33.peg | -
PC17M: precorrin-3B C17-methyltransferase | S-Adenosyl-L-methionine + Precorrin 3B → S-Adenosyl-L-homocysteine + 3 H+ + Precorrin 4 | cytosol | 2.1.1.131 | 742733.3.3480_7.peg | -
PC11M: precorrin-4 C11-methyltransferase | S-Adenosyl-L-methionine + Precorrin 4 → S-Adenosyl-L-homocysteine + H+ + Precorrin 5 | cytosol | 2.1.1.133 | 742733.3.3482.peg | -
PC6AR: precorrin-6A reductase | H+ + NADPH + Precorrin 6A → NADP+ + Precorrin 6B | cytosol | 1.3.1.54 | 742733.3.3483_16.peg | -
PC6YM: precorrin-6Y C5,15-methyltransferase (decarboxylating) | 2 S-Adenosyl-L-methionine + Precorrin 6B → 2 S-Adenosyl-L-homocysteine + CO2 + 2 H+ + Precorrin 8 | cytosol | 2.1.1.132 | 742733.3.3484_22_18.peg | -
PC8XM: precorrin-8X methylmutase | H+ + Precorrin 8 → Hydrogenobyrinate | cytosol | 5.4.1.2 | 742733.3.3493_25.peg | -
R05224: Hydrogenobyrinate  <=> Hydrogenobyrinate a,c diamide | 2 ATP + 2 L-glutamine + H2O + Hydrogenobyrinate → 2 ADP + 2 L-glutamate + H+ + Hydrogenobyrinate a,c diamide + Diphosphate | cytosol | 6.3.5.9, 6.3.5.11 | 742733.3.3485_28.peg | -
RZ5PP: alpha-ribazole 5-phosphate phosphatase | N1-(5-Phospho-alpha-D-ribosyl)-5,6-dimethylbenzimidazole + H2O → phosphate + N1-(alpha-D-ribosyl)-5,6-dimethylbenzimidazole | cytosol | 3.1.3.- | g.27477.CDS.5843 | -
THRPD: threonine-phosphate decarboxylase | H+ + L-Threonine O-3-phosphate → D-1-Aminopropan-2-ol O-phosphate + CO2 | cytosol | 4.1.1.81 | 742733.3.3491.peg | -